Protein neddylation in Fonsecaea pedrosoi CBS 271.37

Class: Protein modification. Proteins placed by automatic annotation (unreviewed entries).

Other members. Genes: Z517_02758 (A0A0D2GRD3), Z517_01539 (A0A0D2H5K7)
